# Citrate cycle (TCA cycle) - Methylophilus medardicus
KEGG pathway mmec00020
Organism: Methylophilus medardicus (Prokaryotes > Bacteria > Betaproteobacteria > Methylophilus)
The steps and any description are KEGG's general ones. This genome's genes are matched to them by orthology.
Only part of this genome's gene assignments is listed here.
Class: Metabolism > Carbohydrate metabolism

Citrate cycle, first carbon oxidation, oxaloacetate => 2-oxoglutarate (module M00010, complete in this genome):
1. Oxaloacetate + Acetyl-CoA <=> Citrate. Citrate + CoA <=> Acetyl-CoA + H2O + Oxaloacetate (R00351, EC 2.3.3.1, 2.3.3.5). Catalysed by citrate synthase: gltA (FIU01_11490); 2-methylcitrate synthase: prpC (FIU01_07485).
2. Citrate <=> Isocitrate. Citrate <=> cis-Aconitate + H2O (R01325, EC 4.2.1.3). Catalysed by aconitate hydratase 2 / 2-methylisocitrate dehydratase: acnB (FIU01_07405). Then: Isocitrate <=> cis-Aconitate + H2O (R01900, EC 4.2.1.3). Catalysed by aconitate hydratase 2 / 2-methylisocitrate dehydratase: acnB. Alternatively: Citrate <=> Isocitrate (R01324, EC 4.2.1.3). Catalysed by aconitate hydratase 2 / 2-methylisocitrate dehydratase: acnB.
3. Isocitrate => 2-Oxoglutarate. Isocitrate + NADP+ <=> Oxalosuccinate + NADPH + H+ (R01899, EC 1.1.1.42). Catalysed by isocitrate dehydrogenase: FIU01_08315. Then: Oxalosuccinate <=> 2-Oxoglutarate + CO2 (R00268, EC 1.1.1.42). Catalysed by isocitrate dehydrogenase: FIU01_08315. Alternatively: Isocitrate + NADP+ <=> 2-Oxoglutarate + CO2 + NADPH + H+ (R00267, EC 1.1.1.42). Catalysed by isocitrate dehydrogenase: FIU01_08315.

Pyruvate oxidation, pyruvate => acetyl-CoA (module M00307, complete in this genome):
1. Pyruvate + Thiamin diphosphate => 2-(alpha-Hydroxyethyl)thiamine diphosphate. Pyruvate + Thiamin diphosphate <=> 2-(alpha-Hydroxyethyl)thiamine diphosphate + CO2 (R00014, EC 1.2.4.1). Catalysed by pyruvate dehydrogenase E1 component: aceE (FIU01_08040).
2. 2-(alpha-Hydroxyethyl)thiamine diphosphate + Enzyme N6-(lipoyl)lysine <=> [Dihydrolipoyllysine-residue acetyltransferase] S-acetyldihydrolipoyllysine + Thiamin diphosphate (R03270, EC 1.2.4.1). Catalysed by pyruvate dehydrogenase E1 component: aceE.
3. [Dihydrolipoyllysine-residue acetyltransferase] S-acetyldihydrolipoyllysine <=> Acetyl-CoA + Enzyme N6-(dihydrolipoyl)lysine. Acetyl-CoA + Enzyme N6-(dihydrolipoyl)lysine <=> CoA + [Dihydrolipoyllysine-residue acetyltransferase] S-acetyldihydrolipoyllysine (R02569, EC 2.3.1.12). Catalysed by pyruvate dehydrogenase E2 component (dihydrolipoyllysine-residue acetyltransferase): aceF (FIU01_08045).
* Alternative to steps 1-3: Pyruvate => Acetyl-CoA. Pyruvate + CoA + NAD+ <=> Acetyl-CoA + CO2 + NADH + H+ (R00209, EC 1.2.1.104). Catalysed by pyruvate dehydrogenase E1 component: aceE; dihydrolipoyl dehydrogenase: lpdA (FIU01_08075); pyruvate dehydrogenase E2 component (dihydrolipoyllysine-residue acetyltransferase): aceF.
4. Enzyme N6-(dihydrolipoyl)lysine <=> Enzyme N6-(lipoyl)lysine. Enzyme N6-(dihydrolipoyl)lysine + NAD+ <=> Enzyme N6-(lipoyl)lysine + NADH + H+ (R07618, EC 1.8.1.4). Catalysed by dihydrolipoyl dehydrogenase: lpdA.

Citrate cycle (TCA cycle, Krebs cycle) (module M00009, partly present):
1. Acetyl-CoA + Oxaloacetate <=> Citrate. Reaction R00351 (gltA, prpC), as in step 1 of module M00010.
2. Citrate <=> Isocitrate. Reaction R01325 (acnB), as in step 2 of module M00010. Then: Reaction R01900 (acnB), as in step 2 of module M00010. Alternatively: Reaction R01324 (acnB), as in step 2 of module M00010.
3. Isocitrate => 2-Oxoglutarate. Reaction R01899 (FIU01_08315), as in step 3 of module M00010. Then: Reaction R00268 (FIU01_08315), as in step 3 of module M00010. Alternatively: Reaction R00267 (FIU01_08315), as in step 3 of module M00010.
4. 2-Oxoglutarate + Enzyme N6-(lipoyl)lysine => [Dihydrolipoyllysine-residue succinyltransferase] S-succinyldihydrolipoyllysine. Reaction R00621 then R03316 or R01700.
5. [Dihydrolipoyllysine-residue succinyltransferase] S-succinyldihydrolipoyllysine <=> Succinyl-CoA + Enzyme N6-(dihydrolipoyl)lysine. Reaction R02570.
6. Enzyme N6-(dihydrolipoyl)lysine <=> Enzyme N6-(lipoyl)lysine. Reaction R07618 (lpdA), as in step 4 of module M00307.
7. Succinyl-CoA <=> Succinate. ATP + Succinate + CoA <=> ADP + Orthophosphate + Succinyl-CoA (R00405, EC 6.2.1.5). Catalysed by succinyl-CoA synthetase alpha subunit: sucD (FIU01_03515); succinyl-CoA synthetase beta subunit: sucC (FIU01_03520).
8. Succinate <=> Fumarate. Quinone + Succinate <=> Hydroquinone + Fumarate (R02164, EC 1.3.5.1). Catalysed by succinate dehydrogenase flavoprotein subunit: sdhA (FIU01_07440); succinate dehydrogenase cytochrome b subunit: sdhC (FIU01_07450); succinate dehydrogenase membrane anchor subunit: sdhD (FIU01_07445).
9. Fumarate <=> (S)-Malate. (S)-Malate <=> Fumarate + H2O (R01082, EC 4.2.1.2). Catalysed by fumarate hydratase, class I: FIU01_07415.
10. (S)-Malate => Oxaloacetate. (S)-Malate + Quinone <=> Oxaloacetate + Hydroquinone (R00361, EC 1.1.5.4). Catalysed by malate dehydrogenase (quinone): mqo (FIU01_06790).

Further reactions:
* Pyruvate => Oxaloacetate. ATP + Pyruvate + HCO3- <=> ADP + Orthophosphate + Oxaloacetate (R00344, EC 6.4.1.1). Catalysed by pyruvate carboxylase subunit B: oadA (FIU01_05740).

Modules complete in this genome:
* Citrate cycle, first carbon oxidation, oxaloacetate => 2-oxoglutarate (M00010)
* Pyruvate oxidation, pyruvate => acetyl-CoA (M00307)
* Methylcitrate cycle (M00982)
